L-methionine biosynthesis via salvage pathway in Lentibacter algarum

Class: Amino-acid biosynthesis. Proteins placed by automatic annotation (unreviewed entries).

Sub-pathway: S-methyl-5-thio-alpha-D-ribose 1-phosphate from S-methyl-5'-thioadenosine (phosphorylase route)
Step 1 of 1: S-methyl-5'-thioadenosine phosphorylase (EC 2.4.2.28). Genes: mtnP (SAMN05444486_101326, A0A1H3HB94)
  S-methyl-5'-thioadenosine + phosphate = 5-(methylsulfanyl)-alpha-D-ribose 1-phosphate + adenine [RHEA:11852]
